# Glycerophospholipid metabolism - Bos javanicus (banteng)
KEGG pathway bjv00564
Organism: Bos javanicus (banteng) (Eukaryotes > Animals > Mammals > Artiodactyla)
The steps and any description are KEGG's general ones. This genome's genes are matched to them by orthology.
Only part of this genome's gene assignments is listed here.
Class: Metabolism > Lipid metabolism

Phosphatidylcholine (PC) biosynthesis, choline => PC (module M00090, complete in this genome)
(1) Choline => Choline phosphate. ATP + Choline <=> ADP + Choline phosphate (R01021, EC 2.7.1.32). Catalysed by choline/ethanolamine kinase: CHKA (133241554), CHKB (133248598).
(2) Choline phosphate => CDP-choline. CTP + Choline phosphate <=> Diphosphate + CDP-choline (R01890, EC 2.7.7.15). Catalysed by choline-phosphate cytidylyltransferase: PCYT1B (133241981), PCYT1A (133244429).
(3) CDP-choline => Phosphatidylcholine. CDP-choline + 1,2-Diacyl-sn-glycerol <=> CMP + Phosphatidylcholine (R01321, EC 2.7.8.2). Catalysed by choline/ethanolamine phosphotransferase: CEPT1 (133244124).

Phosphatidylethanolamine (PE) biosynthesis, ethanolamine => PE (module M00092, complete in this genome)
(1) Ethanolamine => Ethanolamine phosphate. ATP + Ethanolamine <=> ADP + Ethanolamine phosphate (R01468, EC 2.7.1.82). Catalysed by ethanolamine kinase: ETNK2 (133227460), ETNK1 (133248013); choline/ethanolamine kinase: CHKA, CHKB.
(2) Ethanolamine phosphate => CDP-ethanolamine. CTP + Ethanolamine phosphate <=> Diphosphate + CDP-ethanolamine (R02038, EC 2.7.7.14). Catalysed by ethanolamine-phosphate cytidylyltransferase: PCYT2 (133232737).
(3) CDP-ethanolamine => Phosphatidylethanolamine. CDP-ethanolamine + 1,2-Diacyl-sn-glycerol <=> CMP + Phosphatidylethanolamine (R02057, EC 2.7.8.1). Catalysed by choline/ethanolamine phosphotransferase: CEPT1.

Further reactions
Phosphatidylserine => Phosphatidylethanolamine. Phosphatidylserine <=> Phosphatidylethanolamine + CO2 (R02055, EC 4.1.1.65). Catalysed by phosphatidylserine decarboxylase: PISD (133229113).
Choline => Acetylcholine. Acetyl-CoA + Choline <=> CoA + Acetylcholine (R01023, EC 2.3.1.6). Catalysed by choline O-acetyltransferase: CHAT (133240587).
Acetylcholine => Choline. Acetylcholine + H2O <=> Choline + Acetate (R01026, EC 3.1.1.7). Catalysed by acetylcholinesterase: ACHE (133238684).
Choline phosphate => Choline. Choline phosphate + H2O <=> Choline + Orthophosphate (R06871, EC 3.1.3.75). Catalysed by phosphoethanolamine/phosphocholine phosphatase: PHOSPHO1 (133232263).
Phosphatidylcholine => Phosphatidate. Phosphatidylcholine + H2O <=> Phosphatidate + Choline (R01310, EC 3.1.4.4). Catalysed by phospholipase D1/2: PLD2 (133232011), PLD1 (133247275); phospholipase D3/4: PLD3 (133230604).
Phosphatidate => 1,2-Diacyl-sn-glycerol. Phosphatidate + H2O <=> 1,2-Diacyl-sn-glycerol + Orthophosphate (R02239, EC 3.1.3.4). Catalysed by phospholipid phosphatase: PLPP1 (133233576), PLPP3 (133244529), PLPP2 (133251154); phosphatidate phosphatase LPIN: LPIN2 (133237613), LPIN1 (133257429), LPIN3 (133259727); diacylglycerol diphosphate phosphatase / phosphatidate phosphatase: PLPP4 (133239481), PLPP5 (133240010).
1,2-Diacyl-sn-glycerol => Phosphatidate. ATP + 1,2-Diacyl-sn-glycerol <=> ADP + Phosphatidate (R02240, EC 2.7.1.107). Catalysed by diacylglycerol kinase (ATP): DGKZ (133227029), DGKE (133231653), DGKD (133244904), DGKG (133245751), DGKB (133245892), DGKI (133246470), DGKA (133247723), DGKQ (133249965), DGKH (133258173).
Phosphatidylcholine => 1-Acyl-sn-glycero-3-phosphocholine. Phosphatidylcholine + H2O <=> 1-Acyl-sn-glycero-3-phosphocholine + Fatty acid (R01315, EC 3.1.1.4). Catalysed by secretory phospholipase A2: 133234317; phospholipase B1, membrane-associated: PLB1 (133257282); cytosolic phospholipase A2: PLA2G4A (133228110), PLA2G4B (133256098), PLA2G4E (133256099), PLA2G4D (133256108), PLA2G4F (133256109); calcium-independent phospholipase A2: PLA2G6 (133248378).
1-Acyl-sn-glycero-3-phosphocholine => Phosphatidylcholine. Acyl-CoA + 1-Acyl-sn-glycero-3-phosphocholine <=> CoA + Phosphatidylcholine (R01318, EC 2.3.1.23). Catalysed by lysophospholipid acyltransferase: LPCAT4 (133255992); lysophospholipid acyltransferase 5: LPCAT3 (133248225).
1-Acyl-sn-glycero-3-phosphocholine => sn-Glycero-3-phosphocholine. 1-Acyl-sn-glycero-3-phosphocholine + H2O <=> sn-Glycero-3-phosphocholine + Fatty acid (R02746, EC 3.1.1.5). Catalysed by lysophospholipase III: PLA2G15 (133230345); phospholipase B1, membrane-associated: PLB1; lysophospholipid hydrolase: PNPLA6 (133250715), PNPLA7 (133257835).
sn-Glycero-3-phosphocholine => sn-Glycerol 3-phosphate + Choline. sn-Glycero-3-phosphocholine + H2O <=> Choline + sn-Glycerol 3-phosphate (R01030, EC 3.1.4.2). Catalysed by glycerophosphocholine phosphodiesterase GPCPD1: GPCPD1 (133259301); glycerophosphocholine phosphodiesterase: GDPD5 (133226859).
sn-Glycerol 3-phosphate <=> Glycerone phosphate. sn-Glycerol 3-phosphate + NAD+ <=> Glycerone phosphate + NADH + H+ (R00842, EC 1.1.1.8). Catalysed by glycerol-3-phosphate dehydrogenase (NAD+): GPD1L (133235007), 133253777.
Glycerone phosphate => Acylglycerone phosphate. Acyl-CoA + Glycerone phosphate <=> CoA + Acylglycerone phosphate (R01013, EC 2.3.1.42). Catalysed by glyceronephosphate O-acyltransferase: GNPAT (133240295).
1-Acyl-sn-glycerol 3-phosphate => Phosphatidate. Phosphatidate + CoA <=> 1-Acyl-sn-glycerol 3-phosphate + Acyl-CoA (R02241, EC 2.3.1.51). Catalysed by lysocardiolipin and lysophospholipid acyltransferase: LCLAT1 (133257272); lysophosphatidic acid acyltransferase / lysophosphatidylinositol acyltransferase: AGPAT3 (133251003), AGPAT4 (133254266); lysophosphatidiate acyltransferase: AGPAT5 (133239793).
sn-Glycerol 3-phosphate <=> Glycerone phosphate. sn-Glycerol 3-phosphate + FAD <=> Glycerone phosphate + FADH2 (R00848, EC 1.1.5.3). Catalysed by glycerol-3-phosphate dehydrogenase: GPD2 (133259706).
sn-Glycerol 3-phosphate => 1-Acyl-sn-glycerol 3-phosphate. sn-Glycerol 3-phosphate + Acyl-CoA <=> 1-Acyl-sn-glycerol 3-phosphate + CoA (R00851, EC 2.3.1.15). Catalysed by glycerol-3-phosphate O-acyltransferase 1/2: GPAM (133239411), GPAT2 (133256672).
CDP-glycerol => sn-Glycerol 3-phosphate. CDP-glycerol + H2O <=> CMP + sn-Glycerol 3-phosphate (R00855, EC 3.6.1.16). Catalysed by manganese-dependent ADP-ribose/CDP-alcohol diphosphatase: ADPRM (133232099).
2-Acyl-sn-glycero-3-phosphocholine => sn-Glycero-3-phosphocholine. 2-Acyl-sn-glycero-3-phosphocholine + H2O <=> sn-Glycero-3-phosphocholine + Fatty acid (R02747, EC 3.1.1.5). Catalysed by lysophospholipase II: LYPLA2 (133233539); phospholipase B1, membrane-associated: PLB1; lysophospholipid hydrolase: PNPLA6, PNPLA7.
Phosphatidylethanolamine => Phosphatidate. Phosphatidylethanolamine + H2O <=> Ethanolamine + Phosphatidate (R02051, EC 3.1.4.4). Catalysed by phospholipase D1/2: PLD2, PLD1; phospholipase D3/4: PLD3.
Phosphatidylethanolamine => Ethanolamine phosphate + 1,2-Diacyl-sn-glycerol. Phosphatidylethanolamine + H2O <=> 1,2-Diacyl-sn-glycerol + Ethanolamine phosphate (R02052, EC 3.1.4.62). Catalysed by sphingomyelin synthase / ceramide phosphoethanolamine synthase / phosphatidylethanolamine phospholipase C: SGMS1 (133239118), SGMS2 (133249280); ceramide phosphoethanolamine synthase / phosphatidylethanolamine phospholipase C: SAMD8 (133240494).
Ethanolamine phosphate => Acetaldehyde. Ethanolamine phosphate + H2O <=> Acetaldehyde + Ammonia + Orthophosphate (R00748, EC 4.2.3.2). Catalysed by ethanolamine-phosphate phospho-lyase: ETNPPL (133249271).
Ethanolamine phosphate => Ethanolamine. Ethanolamine phosphate + H2O <=> Ethanolamine + Orthophosphate (R06870, EC 3.1.3.75). Catalysed by phosphoethanolamine/phosphocholine phosphatase: PHOSPHO1.
Phosphatidylethanolamine => 1-Acyl-sn-glycero-3-phosphoethanolamine. Phosphatidylethanolamine + H2O <=> 1-Acyl-sn-glycero-3-phosphoethanolamine + Fatty acid (R02053, EC 3.1.1.4). Catalysed by secretory phospholipase A2: 133234317; phospholipase B1, membrane-associated: PLB1; cytosolic phospholipase A2: PLA2G4A, PLA2G4B, PLA2G4E, PLA2G4D, PLA2G4F; calcium-independent phospholipase A2: PLA2G6.
1-Acyl-sn-glycero-3-phosphoethanolamine => sn-Glycero-3-phosphoethanolamine. 1-Acyl-sn-glycero-3-phosphoethanolamine + H2O <=> Fatty acid + sn-Glycero-3-phosphoethanolamine (R03416, EC 3.1.1.5). Catalysed by phospholipase B1, membrane-associated: PLB1; lysophospholipid hydrolase: PNPLA6, PNPLA7.
sn-Glycero-3-phosphoethanolamine => Ethanolamine + sn-Glycerol 3-phosphate. sn-Glycero-3-phosphoethanolamine + H2O <=> Ethanolamine + sn-Glycerol 3-phosphate (R01470, EC 3.1.4.2). Catalysed by glycerophosphocholine phosphodiesterase GPCPD1: GPCPD1; glycerophosphocholine phosphodiesterase: GDPD5.
1-Acyl-sn-glycero-3-phosphoethanolamine => Phosphatidylethanolamine. Phosphatidylethanolamine + CoA <=> 1-Acyl-sn-glycero-3-phosphoethanolamine + Acyl-CoA (R04480, EC 2.3.1.23). Catalysed by lysophospholipid acyltransferase: LPCAT4; lysophospholipid acyltransferase 5: LPCAT3.
2-Acyl-sn-glycero-3-phosphoethanolamine => sn-Glycero-3-phosphoethanolamine. 2-Acyl-sn-glycero-3-phosphoethanolamine + H2O <=> Fatty acid + sn-Glycero-3-phosphoethanolamine (R03417, EC 3.1.1.5). Catalysed by lysophospholipase II: LYPLA2; phospholipase B1, membrane-associated: PLB1; lysophospholipid hydrolase: PNPLA6, PNPLA7.
Phosphatidylethanolamine => Phosphatidylserine. Phosphatidylethanolamine + L-Serine <=> Phosphatidylserine + Ethanolamine (R07376, EC 2.7.8.29). Catalysed by phosphatidylserine synthase 2: PTDSS2 (133241674).
CDP-diacylglycerol => Phosphatidylglycerophosphate. CDP-diacylglycerol + sn-Glycerol 3-phosphate <=> CMP + Phosphatidylglycerophosphate (R01801, EC 2.7.8.5). Catalysed by CDP-diacylglycerol---glycerol-3-phosphate 3-phosphatidyltransferase: PGS1 (133231454).
CDP-diacylglycerol + Phosphatidylglycerol => Cardiolipin. Phosphatidylglycerol + CDP-diacylglycerol <=> Cardiolipin + CMP (R02030, EC 2.7.8.41). Catalysed by cardiolipin synthase (CMP-forming): CRLS1 (133259310).
Monolysocardiolipin => Cardiolipin. Acyl-CoA + Monolysocardiolipin <=> CoA + Cardiolipin (R09037, EC 2.3.1.-). Catalysed by lysocardiolipin and lysophospholipid acyltransferase: LCLAT1.
CDP-diacylglycerol => 1-Phosphatidyl-D-myo-inositol. CDP-diacylglycerol + myo-Inositol <=> CMP + 1-Phosphatidyl-D-myo-inositol (R01802, EC 2.7.8.11). Catalysed by CDP-diacylglycerol--inositol 3-phosphatidyltransferase: CDIPT (133238467).
1-Acylglycerophosphoinositol => 1-Phosphatidyl-D-myo-inositol. Acyl-CoA + 1-Acylglycerophosphoinositol <=> CoA + 1-Phosphatidyl-D-myo-inositol (R09034, EC 2.3.1.-). Catalysed by lysocardiolipin and lysophospholipid acyltransferase: LCLAT1; lysophospholipid acyltransferase 7: MBOAT7 (133231147); lysophosphatidic acid acyltransferase / lysophosphatidylinositol acyltransferase: AGPAT3, AGPAT4.
1-Acyl-sn-glycero-3-phosphoserine => Phosphatidylserine. Acyl-CoA + 1-Acyl-sn-glycero-3-phosphoserine <=> CoA + Phosphatidylserine (R09035, EC 2.3.1.-). Catalysed by lysophospholipid acyltransferase: LPCAT4; lysophospholipid acyltransferase 5: LPCAT3.
1-Acyl-sn-glycero-3-phosphoglycerol => Phosphatidylglycerol. Acyl-CoA + 1-Acyl-sn-glycero-3-phosphoglycerol <=> CoA + Phosphatidylglycerol (R09036, EC 2.3.1.-). Catalysed by lysophospholipid acyltransferase: LPCAT4; lysocardiolipin and lysophospholipid acyltransferase: LCLAT1; lysophosphatidylglycerol acyltransferase 1: LPGAT1 (133228152).

Modules complete in this genome
Phosphatidylcholine (PC) biosynthesis, choline => PC (M00090)
Phosphatidylethanolamine (PE) biosynthesis, ethanolamine => PE (M00092)
